# Pbr013953.1 targets

Organism: Pyrus bretschneideri
Source: PlantRegMap
Method: promoter motif matches that lie in conserved elements or pass the FunTFBS conservation filter

Targets with a functional binding site (FunTFBS) (4):
Pbr016407.1, Pbr004762.1, Pbr034100.1, Pbr018987.1

Targets with a motif in a conserved element (25):
Pbr000412.1, Pbr004955.1, Pbr006520.1, Pbr007779.1, Pbr009422.1, Pbr010177.1, Pbr012837.1, Pbr014464.1, Pbr014524.1, Pbr015997.1, Pbr017682.1, Pbr018813.1, Pbr018920.1, Pbr019873.1, Pbr022955.1, Pbr024998.1, Pbr025000.1, Pbr028004.1, Pbr030786.1, Pbr031986.1, Pbr032282.1, Pbr034016.1, Pbr036820.1, Pbr038353.1, Pbr039282.1
